Malonyl-CoA biosynthesis in Rhodanobacter lindaniclasticus

Class: Lipid metabolism. Proteins placed by automatic annotation (unreviewed entries).

Sub-pathway: malonyl-CoA from acetyl-CoA
Step 1 of 1: biotin carboxylase (EC 6.3.4.14). Genes: B1991_05840 (A0A4S3KIK8)
  N(6)-biotinyl-L-lysyl-[protein] + hydrogencarbonate + ATP = N(6)-carboxybiotinyl-L-lysyl-[protein] + ADP + phosphate + H(+) [RHEA:13501]
Step 1 of 1: acetyl-CoA carboxytransferase (EC 2.1.3.15). Genes: accA (B1991_03865, A0A4S3KJE9), accD (B1991_09400, A0A4V3USN9)
  N(6)-carboxybiotinyl-L-lysyl-[protein] + acetyl-CoA = N(6)-biotinyl-L-lysyl-[protein] + malonyl-CoA [RHEA:54728]
